Peptidyl-diphthamide biosynthesis in Haloarchaeobius iranensis

Class: Protein modification. Proteins placed by automatic annotation (unreviewed entries).

Member: diphthine synthase (EC 2.1.1.98). Genes: dphB (SAMN05192554_104184, A0A1G9UKV1)
  2-[(3S)-amino-3-carboxypropyl]-L-histidyl-[translation elongation factor 2] + 3 S-adenosyl-L-methionine = diphthine-[translation elongation factor 2] + 3 S-adenosyl-L-homocysteine + 3 H(+) [RHEA:36415]
Member: 2-(3-amino-3-carboxypropyl)histidine synthase (EC 2.5.1.108). Genes: SAMN05192554_102164 (A0A1G9T6M7)
  L-histidyl-[translation elongation factor 2] + S-adenosyl-L-methionine = 2-[(3S)-amino-3-carboxypropyl]-L-histidyl-[translation elongation factor 2] + S-methyl-5'-thioadenosine + H(+) [RHEA:36783]
